Cell division > plastid division > plastid separation > myosin adaptor protein (CLMP)
Spirodela polyrhiza, MapMan bin assignment (MapMan store resource 545)

Identifier: 13.5.4.1
Parent bin: Cell division > plastid division > plastid separation

Genes assigned to this bin (1):
- spipo5g0029100
